Purine biosynthesis in Pigmentiphaga H8

Genome GCF_003854895.1 (Betaproteobacteria); 17 of 20 orthologous groups present.

- PurF, Glutamine phosphoribosylpyrophosphate amidotransferase (COG0034; EC 2.4.2.14): EGT29_RS12255 (WP_124689262.1, 506 aa)
  5-phospho-beta-D-ribosylamine + L-glutamate + diphosphate = 5-phospho-alpha-D-ribose 1-diphosphate + L-glutamine + H2O
- PurD, Phosphoribosylamine-glycine ligase (COG0151; EC 6.3.4.13): EGT29_RS09065 (WP_124688714.1, 431 aa)
  5-phospho-beta-D-ribosylamine + glycine + ATP = N(1)-(5-phospho-beta-D-ribosyl)glycinamide + ADP + phosphate + H(+)
- PurN, Folate-dependent phosphoribosylglycinamide formyltransferase (COG0299; EC 2.1.2.2): EGT29_RS18100 (WP_238160082.1, 207 aa)
  N(1)-(5-phospho-beta-D-ribosyl)glycinamide + (6R)-10-formyltetrahydrofolate = N(2)-formyl-N(1)-(5-phospho-beta-D-ribosyl)glycinamide + (6S)-5,6,7,8-tetrahydrofolate + H(+)
- PurT, Formate-dependent phosphoribosylglycinamide formyltransferase (COG0027; EC 2.1.2.-): EGT29_RS13965 (WP_124689562.1, 407 aa)
- PurU, Formyltetrahydrofolate hydrolase (COG0788; EC 3.5.1.10): EGT29_RS06210 (WP_124688195.1, 284 aa)
  (6R)-10-formyltetrahydrofolate + H2O = (6S)-5,6,7,8-tetrahydrofolate + formate + H(+)
- PurL1, Phosphoribosylformylglycinamidine (FGAM) synthase, synthetase domain (COG0046; EC 6.3.5.3): EGT29_RS15475 (WP_124689823.1, 1342 aa)
  N(2)-formyl-N(1)-(5-phospho-beta-D-ribosyl)glycinamide + L-glutamine + ATP + H2O = 2-formamido-N(1)-(5-O-phospho-beta-D-ribosyl)acetamidine + L-glutamate + ADP + phosphate + H(+)
- PurL2, Phosphoribosylformylglycinamidine (FGAM) synthase, glutamine amidotransferase domain (COG0047; EC 6.3.5.3): EGT29_RS15475 (WP_124689823.1, 1342 aa)
  N(2)-formyl-N(1)-(5-phospho-beta-D-ribosyl)glycinamide + L-glutamine + ATP + H2O = 2-formamido-N(1)-(5-O-phospho-beta-D-ribosyl)acetamidine + L-glutamate + ADP + phosphate + H(+)
- PurM, Phosphoribosylaminoimidazole (AIR) synthetase (COG0150; EC 6.3.3.1): EGT29_RS19815 (WP_124690583.1, 349 aa)
  2-formamido-N(1)-(5-O-phospho-beta-D-ribosyl)acetamidine + ATP = 5-amino-1-(5-phospho-beta-D-ribosyl)imidazole + ADP + phosphate + H(+)
- PurK, Phosphoribosylaminoimidazole carboxylase (NCAIR synthetase) (COG0026; EC 6.3.4.18): EGT29_RS21745 (WP_124690941.1, 391 aa)
  5-amino-1-(5-phospho-beta-D-ribosyl)imidazole + hydrogencarbonate + ATP = 5-carboxyamino-1-(5-phospho-D-ribosyl)imidazole + ADP + phosphate + 2 H(+)
- PurE, Phosphoribosylcarboxyaminoimidazole (NCAIR) mutase (COG0041; EC 5.4.99.18): EGT29_RS21750 (WP_192901768.1, 176 aa)
  5-carboxyamino-1-(5-phospho-D-ribosyl)imidazole + H(+) = 5-amino-1-(5-phospho-D-ribosyl)imidazole-4-carboxylate
- PurC, Phosphoribosylaminoimidazole-succinocarboxamide (SAICAR) synthase (COG0152; EC 6.3.2.6): EGT29_RS21820 (WP_124690955.1, 294 aa)
  5-amino-1-(5-phospho-D-ribosyl)imidazole-4-carboxylate + L-aspartate + ATP = (2S)-2-[5-amino-1-(5-phospho-beta-D-ribosyl)imidazole-4-carboxamido]succinate + ADP + phosphate + 2 H(+)
- PurB, Adenylosuccinate lyase (COG0015; EC 4.3.2.2): EGT29_RS00570 (WP_161567640.1, 453 aa), EGT29_RS06605 (WP_124688270.1, 458 aa), EGT29_RS12860 (WP_124689371.1, 452 aa), EGT29_RS16545 (WP_124690011.1, 433 aa)
  (1) N(6)-(1,2-dicarboxyethyl)-AMP = fumarate + AMP. (2) (2S)-2-[5-amino-1-(5-phospho-beta-D-ribosyl)imidazole-4-carboxamido]succinate = 5-amino-1-(5-phospho-beta-D-ribosyl)imidazole-4-carboxamide + fumarate
- PurH, Phosphoribosylaminoimidazolecarboxamide formyltransferase (AICAR transformylase) (COG0138; EC 2.1.2.3): EGT29_RS20595 (WP_124690726.1, 528 aa)
  (6R)-10-formyltetrahydrofolate + 5-amino-1-(5-phospho-beta-D-ribosyl)imidazole-4-carboxamide = 5-formamido-1-(5-phospho-D-ribosyl)imidazole-4-carboxamide + (6S)-5,6,7,8-tetrahydrofolate
- PurA, Adenylosuccinate synthase (COG0104; EC 6.3.4.4): EGT29_RS13465 (WP_124689477.1, 431 aa)
  IMP + L-aspartate + GTP = N(6)-(1,2-dicarboxyethyl)-AMP + GDP + phosphate + 2 H(+)
- GuaB, IMP dehydrogenase/GMP reductase (COG0516; EC 1.1.1.205): EGT29_RS14710 (WP_124689691.1, 486 aa)
  IMP + NAD(+) + H2O = XMP + NADH + H(+)
- GuaA1, GMP synthase, glutamine amidotransferase domain (COG0518; EC 6.3.5.2): EGT29_RS06775 (WP_124688299.1, 231 aa), EGT29_RS14135 (WP_238160412.1, 249 aa), EGT29_RS14705 (WP_124689690.1, 543 aa), EGT29_RS18530 (WP_124690363.1, 247 aa)
  XMP + L-glutamine + ATP + H2O = GMP + L-glutamate + AMP + diphosphate + 2 H(+)
- GuaA2, GMP synthase, PP-ATPase domain/subunit (COG0519; EC 6.3.5.2): EGT29_RS14705 (WP_124689690.1, 543 aa)
  XMP + L-glutamine + ATP + H2O = GMP + L-glutamate + AMP + diphosphate + 2 H(+)
Not found in this genome: PurS (COG1828), PurP (COG1759), PurO (COG3363)
